Methane metabolism - Enterobacter mori
KEGG pathway emor00680
Organism: Enterobacter mori (Prokaryotes > Bacteria > Enterobacteria > Enterobacter)
The steps and any description are KEGG's general ones. This genome's genes are matched to them by orthology.
Class: Metabolism > Energy metabolism

Serine biosynthesis, glycerate-3P => serine (module M00020, complete in this genome):
1) 3-Phospho-D-glycerate => 3-Phosphonooxypyruvate. 3-Phospho-D-glycerate + NAD+ <=> 3-Phosphonooxypyruvate + NADH + H+ (R01513, EC 1.1.1.95). Catalysed by D-3-phosphoglycerate dehydrogenase / 2-oxoglutarate reductase: serA (L6Y89_17940).
2) 3-Phosphonooxypyruvate => O-Phospho-L-serine. O-Phospho-L-serine + 2-Oxoglutarate <=> 3-Phosphonooxypyruvate + L-Glutamate (R04173, EC 2.6.1.52). Catalysed by phosphoserine aminotransferase: serC (L6Y89_07330).
3) O-Phospho-L-serine => L-Serine. O-Phospho-L-serine + H2O <=> L-Serine + Orthophosphate (R00582, EC 3.1.3.3). Catalysed by phosphoserine phosphatase: serB (L6Y89_03070).

Formaldehyde assimilation, serine pathway (module M00346, partly present):
1) Glycine => L-Serine. 5,10-Methylenetetrahydrofolate + Glycine + H2O <=> Tetrahydrofolate + L-Serine (R00945, EC 2.1.2.1). Catalysed by glycine hydroxymethyltransferase: L6Y89_16175.
2) L-Serine => Hydroxypyruvate. Reaction R00588. No gene is listed for this step.
3) Hydroxypyruvate => D-Glycerate. Reaction R01388. No gene is listed for this step.
4) D-Glycerate => 2-Phospho-D-glycerate. D-Glycerate + ATP <=> 2-Phospho-D-glycerate + ADP (R08572, EC 2.7.1.165). Catalysed by glycerate 2-kinase: L6Y89_11375.
5) 2-Phospho-D-glycerate <=> Phosphoenolpyruvate. 2-Phospho-D-glycerate <=> Phosphoenolpyruvate + H2O (R00658, EC 4.2.1.11). Catalysed by enolase 1/2/3: eno (L6Y89_17265).
6) Phosphoenolpyruvate => Oxaloacetate. Orthophosphate + Oxaloacetate <=> H2O + Phosphoenolpyruvate + CO2 (R00345, EC 4.1.1.31). Catalysed by phosphoenolpyruvate carboxylase: ppc (L6Y89_21665).
7) Oxaloacetate => (S)-Malate. (S)-Malate + NAD+ <=> Oxaloacetate + NADH + H+ (R00342, EC 1.1.1.37). Catalysed by malate dehydrogenase: mdh (L6Y89_19805).
8) (S)-Malate => L-Malyl-CoA. Reaction R01256. No gene is listed for this step.
9) L-Malyl-CoA => Glyoxylate. Reaction R00473. No gene is listed for this step.
10) Glyoxylate => Glycine. Reaction R00588. No gene is listed for this step.

Formaldehyde assimilation, xylulose monophosphate pathway (module M00344, partly present):
1) Formaldehyde => Glycerone. Reaction R01440. No gene is listed for this step.
2) Glycerone => Glycerone phosphate. Reaction R01011. No gene is listed for this step.
3) Glycerone phosphate <=> D-Fructose 1,6-bisphosphate. D-Fructose 1,6-bisphosphate <=> Glycerone phosphate + D-Glyceraldehyde 3-phosphate (R01068, EC 4.1.2.13). Catalysed by fructose-bisphosphate aldolase, class II: L6Y89_01530, fbaA (L6Y89_17970); fructose-bisphosphate aldolase, class I: fbaB (L6Y89_14435).
4) D-Fructose 1,6-bisphosphate => D-Fructose 6-phosphate. D-Fructose 1,6-bisphosphate + H2O <=> D-Fructose 6-phosphate + Orthophosphate (R00762, EC 3.1.3.11). Catalysed by fructose-1,6-bisphosphatase II: glpX (L6Y89_21765); fructose-1,6-bisphosphatase I: fbp (L6Y89_02260).

Further reactions:
Acetate <=> Acetyl phosphate. ATP + Acetate <=> ADP + Acetyl phosphate (R00315, EC 2.7.2.1). Catalysed by acetate kinase: ackA (L6Y89_15215).
Acetyl phosphate <=> Acetyl-CoA. Acetyl-CoA + Orthophosphate <=> CoA + Acetyl phosphate (R00230, EC 2.3.1.8). Catalysed by phosphate acetyltransferase: pta (L6Y89_15220).
Acetate <=> Acetyl-CoA. ATP + Acetate + CoA <=> AMP + Diphosphate + Acetyl-CoA (R00235, EC 6.2.1.1). Catalysed by acetyl-CoA synthetase: acs (L6Y89_01490).
(2R)-3-Sulfolactate => 3-Sulfopyruvate. (2R)-3-Sulfolactate + NAD+ <=> 3-Sulfopyruvate + NADH + H+ (R07136, EC 1.1.1.37). Catalysed by malate dehydrogenase: mdh.
D-Fructose 6-phosphate => D-Fructose 1,6-bisphosphate. ATP + D-Fructose 6-phosphate <=> ADP + D-Fructose 1,6-bisphosphate (R00756, EC 2.7.1.11). Catalysed by 6-phosphofructokinase 1: pfkA (L6Y89_21805); 6-phosphofructokinase 2: pfkB (L6Y89_08820).
L-Serine => 5,10-Methylenetetrahydromethanopterin. L-Serine + 5,6,7,8-Tetrahydromethanopterin <=> 5,10-Methylenetetrahydromethanopterin + Glycine + H2O (R09099, EC 2.1.2.1). Catalysed by glycine hydroxymethyltransferase: L6Y89_16175.
2-Phospho-D-glycerate <=> 3-Phospho-D-glycerate (R01518, EC 5.4.2.11, 5.4.2.12). Catalysed by 2,3-bisphosphoglycerate-dependent phosphoglycerate mutase: gpmA (L6Y89_06390); 2,3-bisphosphoglycerate-independent phosphoglycerate mutase: gpmM (L6Y89_00580); 2,3-bisphosphoglycerate-dependent phosphoglycerate mutase: gpmB (L6Y89_03115).
Formate => CO2. Formate + NAD+ <=> H+ + CO2 + NADH (R00519, EC 1.17.1.9). Catalysed by formate dehydrogenase major subunit: fdnG (L6Y89_21950); formate dehydrogenase iron-sulfur subunit: fdxH (L6Y89_21955); formate dehydrogenase subunit gamma: fdoI (L6Y89_21960).
CO2 => Formate. CO2 + Hydrogen <=> Formate (R12754, EC 1.17.98.5). Catalysed by formate dehydrogenase (hydrogenase) / hydrogen-dependent carbon dioxide reductase: fdhF (L6Y89_01515), fdhF (L6Y89_09040).
Pyruvate => Phosphoenolpyruvate. ATP + Pyruvate + H2O <=> AMP + Phosphoenolpyruvate + Orthophosphate (R00199, EC 2.7.9.2). Catalysed by pyruvate, water dikinase: ppsA (L6Y89_08955).
S-(Hydroxymethyl)glutathione => S-Formylglutathione. S-(Hydroxymethyl)glutathione + NAD+ <=> S-Formylglutathione + NADH + H+ (R06983, EC 1.1.1.284). Catalysed by S-(hydroxymethyl)glutathione dehydrogenase / alcohol dehydrogenase: L6Y89_10490.
S-Formylglutathione => Formate. S-Formylglutathione + H2O <=> Formate + Glutathione (R00527, EC 3.1.2.12). Catalysed by S-formylglutathione hydrolase: fghA (L6Y89_14755).

Modules complete in this genome:
Serine biosynthesis, glycerate-3P => serine (M00020)
